PSMD1: predicted functional interactions
Reactome functional interaction network. Organism: Homo sapiens.

PSMD1 has a predicted functional interaction (classifier score) with DDB1 (0.89), ECPAS (0.91), GSK3A (0.91), HUWE1 (0.90), PSMB10 (0.92), PSMB11 (0.96), PSMB8 (1.00), PSMB9 (0.98), PSME1 (0.91), PSME2 (0.92), PSMF1 (0.94), RAD23A (0.89), RAD23B (0.94), VCP (0.95), ZFAND2A (0.96).